choline biosynthesis II

Organism: Solanum tuberosum
Source: PotatoCyc table of 20230103 (computationally predicted pathway/genome database)

Identifier: PWY-3542
Pathway class: Choline Biosynthesis
Part of: superpathway of choline biosynthesis
Linked pathways: ethanolamine -> choline biosynthesis I
Evidence in the reference record: curator inference

Summary (from the reference record of this pathway):
General information: Choline is a fundamental metabolite in plants because of its contribution to the synthesis of the membrane phospholipid phosphatidylcholine, which accounts for 40 to 60% of lipids in non-plastid plant membranes [PMID 12215503]. Choline is also a precursor for the formation of glycine betaine (glycine betaine biosynthesis III (plants)) in certain plants such as spinach, where this osmoprotectant is accumulated and confers also tolerance to salinity, drought, and other environmental stresses. In addition choline has been recognized as an essential nutrient for humans [PMID 11481443]. The choline biosynthetic pathway enables plants to decouple choline synthesis from lipid metabolism (Kennedy pathway - diacylglycerol and triacylglycerol biosynthesis) and provides them with the metabolic flexibility to adapt to environmental conditions where large and variable amounts of choline are beneficial for survival [PMID 11461929]. Pathway information: The first step in choline biosynthesis is the direct decarboxylation of serine to ethanolamine [PMID 11461929], which is catalyzed by a serine decarboxylase unique to plants [PMID 14634155]. Ethanolamine is widely recognized as the entrance compound to choline biosynthesis. The synthesis of choline from ethanolamine may take place at three parallel pathways, where three consecutive N-methylation steps are carried out either on free bases, phospho-bases, or phosphatidyl-bases [PMID 11481443]. The N-methylation of free base intermediates has been demonstrated in crude extracts of castor bean (Ricinus communis) endosperm tissue. In this nutritive tissue the first methylation step appears to favor ethanolamine over phosphoethanolamine, which was thought to be the key substrate for further metabolic steps in the plant's choline/phosphocholine biosynthesis. The resulting monomethylethanolamine (MMEta) is than converted partially to dimethylethanolamine (DMEta) or phosphorylated to phosphomonomethylethanolamine (PMMEta). The DMEta is again partitioned between methylation to choline (Cho) and phosphorylation to phosphodimethylethanolamine (PDMEta). Taken together, it has been demonstrated that N-methylation in castor bean takes part on two different levels of intermediates, the free base laevel to produce choline (Cho) and the phospho-base level to generate phosphocholine (P-Cho). The metabolic fate of the end products of those two pathways is different. Free choline accumulates in a major sequestered pool, and is more or less inaccessible for phosphatidylcholin biosynthesis. In contrast, phosphocholin is decidedly involved in this pathway supported by a high in vitro activity of the nucleotide (CDP) pathway as found in castor bean endosperm. Although the rate and direction of choline recycling still remains to be investigated, the extractable enzyme activities acting on different intermediate levels indicated a well developed capability of this plant to work efficiently with small, highly regulated pools.

Reactions in order:
1. S-adenosyl-L-methionine + ethanolamine => H+ + N-monomethylethanolamine + S-adenosyl-L-homocysteine (EC 2.1.1; RXN-5761)
   no enzyme is linked to this step in the database
2. S-adenosyl-L-methionine + N-monomethylethanolamine => H+ + N-dimethylethanolamine + S-adenosyl-L-homocysteine (EC 2.1.1; RXN-5762)
   no enzyme is linked to this step in the database
3. S-adenosyl-L-methionine + N-dimethylethanolamine => H+ + choline + S-adenosyl-L-homocysteine (EC 2.1.1; RXN-5763)
   no enzyme is linked to this step in the database
